EMBL GEMs Ramlibacter tataouinensis 5 10: PHAs Metabolism
Organism: Ramlibacter tataouinensis 5 10
24 reactions and 3 genes.
The model file names no subsystems; reactions are grouped by the subsystem or pathway that their identifiers have in BiGG, VMH, KEGG or MetaCyc, so a group may be only a fragment of its pathway.

1. 3 Hydroxyacyl ACPCoA Transacylase (3HAACOAT100)
   (R)-3-Hydroxydecanoyl-[acyl-carrier protein] + Coenzyme A <=> Acyl carrier protein + (R)-Hydroxydecanoyl-CoA  (cytosol)

2. 3 Hydroxyacyl ACPCoA Transacylase (3HAACOAT120)
   (R)-3-Hydroxydodecanoyl-[acyl-carrier protein] + Coenzyme A <=> Acyl carrier protein + (R)-3-Hydroxydodecanoyl-CoA  (cytosol)

3. 3 Hydroxyacyl ACPCoA Transacylase (3HAACOAT140)
   (R)-3-Hydroxytetradecanoyl-[acyl-carrier protein] + Coenzyme A <=> Acyl carrier protein + (R)-3-hydroxytetradecanoyl-coa  (cytosol)

4. 3 Hydroxyacyl ACPCoA Transacylase (3HAACOAT60)
   (R)-3-Hydroxyhexanoyl-[acyl-carrier protein] + Coenzyme A <=> Acyl carrier protein + (R)-Hydroxyhexanoyl-CoA  (cytosol)

5. 3 Hydroxyacyl ACPCoA Transacylase (3HAACOAT80)
   (R)-3-Hydroxyoctanoyl-[acyl-carrier protein] + Coenzyme A <=> Acyl carrier protein + (R)-Hydroxyoctanoyl-CoA  (cytosol)

6. PHAPC80
   (R)-Hydroxyoctanoyl-CoA + Medium-chain length Polyhydroxyalkanoate growing. => Coenzyme A + C8:0-Medium-chain length Polyhydroxyalkanoate.  (cytosol)
   Genes: WP_061503698.1

7. DPHAPC80
   Coenzyme A + C8:0-Medium-chain length Polyhydroxyalkanoate. => (R)-Hydroxyoctanoyl-CoA + Medium-chain length Polyhydroxyalkanoate growing.  (cytosol)
   Genes: WP_061501253.1

8. 3R  3 Hydroxyacyl CoANADP oxidoreductase (RHACOAR80), EC 1.1.1.36
   3-Oxooctanoyl-CoA + H+ + Nicotinamide adenine dinucleotide phosphate - reduced <=> Nicotinamide adenine dinucleotide phosphate + (R)-Hydroxyoctanoyl-CoA  (cytosol)
   Genes: WP_061496215.1

9. PHAPC100
   (R)-Hydroxydecanoyl-CoA + Medium-chain length Polyhydroxyalkanoate growing. => Coenzyme A + C10:0-Medium-chain length Polyhydroxyalkanoate.  (cytosol)
   Genes: WP_061503698.1

10. DPHAPC100
   Coenzyme A + C10:0-Medium-chain length Polyhydroxyalkanoate. => (R)-Hydroxydecanoyl-CoA + Medium-chain length Polyhydroxyalkanoate growing.  (cytosol)
   Genes: WP_061501253.1

11. 3R  3 Hydroxyacyl CoANADP oxidoreductase (RHACOAR100), EC 1.1.1.36
   3-Oxodecanoyl-CoA + H+ + Nicotinamide adenine dinucleotide phosphate - reduced <=> Nicotinamide adenine dinucleotide phosphate + (R)-Hydroxydecanoyl-CoA  (cytosol)
   Genes: WP_061496215.1

12. PHAPC120
   (R)-3-Hydroxydodecanoyl-CoA + Medium-chain length Polyhydroxyalkanoate growing. => Coenzyme A + C12:0-Medium-chain length Polyhydroxyalkanoate.  (cytosol)
   Genes: WP_061503698.1

13. DPHAPC120
   Coenzyme A + C12:0-Medium-chain length Polyhydroxyalkanoate. => (R)-3-Hydroxydodecanoyl-CoA + Medium-chain length Polyhydroxyalkanoate growing.  (cytosol)
   Genes: WP_061501253.1

14. R  Hydroxyacyl CoANADP oxidoreductase (RHACOAR120)
   3-Oxododecanoyl-CoA + H+ + Nicotinamide adenine dinucleotide phosphate - reduced <=> Nicotinamide adenine dinucleotide phosphate + (R)-3-Hydroxydodecanoyl-CoA  (cytosol)
   Genes: WP_061496215.1

15. PHAPC121
   (R)-Hydroxydodecanoyl-5-en-CoA + Medium-chain length Polyhydroxyalkanoate growing. => Coenzyme A + C12:1-Medium-chain length Polyhydroxyalkanoate.  (cytosol)
   Genes: WP_061503698.1

16. DPHAPC121
   Coenzyme A + C12:1-Medium-chain length Polyhydroxyalkanoate. => (R)-Hydroxydodecanoyl-5-en-CoA + Medium-chain length Polyhydroxyalkanoate growing.  (cytosol)
   Genes: WP_061501253.1

17. PHAPC140
   (R)-3-hydroxytetradecanoyl-coa + Medium-chain length Polyhydroxyalkanoate growing. => Coenzyme A + C14:0-Medium-chain length Polyhydroxyalkanoate.  (cytosol)
   Genes: WP_061503698.1

18. DPHAPC140
   Coenzyme A + C14:0-Medium-chain length Polyhydroxyalkanoate. => (R)-3-hydroxytetradecanoyl-coa + Medium-chain length Polyhydroxyalkanoate growing.  (cytosol)
   Genes: WP_061501253.1

19. 3R  3 Hydroxyacyl CoANADP oxidoreductase (RHACOAR140), EC 1.1.1.36
   3-Oxotetradecanoyl-CoA + H+ + Nicotinamide adenine dinucleotide phosphate - reduced <=> Nicotinamide adenine dinucleotide phosphate + (R)-3-hydroxytetradecanoyl-coa  (cytosol)
   Genes: WP_061496215.1

20. PHAPC141
   (R)-3-hydroxy-cis-myristol-7-eoyl-CoA + Medium-chain length Polyhydroxyalkanoate growing. => Coenzyme A + C14:1-Medium-chain length Polyhydroxyalkanoate.  (cytosol)
   Genes: WP_061503698.1

21. DPHAPC141
   Coenzyme A + C14:1-Medium-chain length Polyhydroxyalkanoate. => (R)-3-hydroxy-cis-myristol-7-eoyl-CoA + Medium-chain length Polyhydroxyalkanoate growing.  (cytosol)
   Genes: WP_061501253.1

22. PHAPC60
   (R)-Hydroxyhexanoyl-CoA + Medium-chain length Polyhydroxyalkanoate growing. => Coenzyme A + C6:0-Medium-chain length Polyhydroxyalkanoate  (cytosol)
   Genes: WP_061503698.1

23. DPHAPC60
   Coenzyme A + C6:0-Medium-chain length Polyhydroxyalkanoate => (R)-Hydroxyhexanoyl-CoA + Medium-chain length Polyhydroxyalkanoate growing.  (cytosol)
   Genes: WP_061501253.1

24. 3R  3 Hydroxyacyl CoANADP oxidoreductase (RHACOAR60), EC 1.1.1.36
   3-Oxohexanoyl-CoA + H+ + Nicotinamide adenine dinucleotide phosphate - reduced <=> Nicotinamide adenine dinucleotide phosphate + (R)-Hydroxyhexanoyl-CoA  (cytosol)
   Genes: WP_061496215.1